Protein biosynthesis > organelle machinery > plastidial ribosome > plastidial ribosome-associated proteins > ribosome biogenesis GTPase (RgbA)
Erigeron canadensis, MapMan bin assignment (PLAZA 5.0)

Identifier: 17.7.2.3.7
Parent bin: Protein biosynthesis > organelle machinery > plastidial ribosome > plastidial ribosome-associated proteins

Genes assigned to this bin (2):
- ECA246G4623
- ECA236G3460
